Porphyrin and chlorophyll metabolism in Capnocytophaga stomatis
Subsystem of 1848904.3 (emmamglass/ProbioticsAndWomensHealth), a genome-scale metabolic model of Capnocytophaga stomatis. It holds 16 reactions and 19 genes.
The model file names no subsystems; reactions are grouped by the subsystem or pathway that their identifiers have in BiGG, VMH, KEGG or MetaCyc, so a group may be only a fragment of its pathway.
Gene identifiers with a prefix, such as csto:CGC58_09485, appear to be sequence matches in KEGG and can belong to other species.

1. RXN-10642 (rxn35415_c), EC 4.1.1.37
   UroporphyrinogenI + 4 H+ => CoproporphyrinogenI + 4 CO2  (cytosol)
   Genes: csto:CGC58_09485

2. Ferroxidase, Iron Ii:Oxygen Oxidoreductase (rxn31826_c), EC 1.16.3.1
   4 Fe2+ + O2 + 4 H+ <=> 4 fe3 + 2 H2O  (cytosol)
   Genes: mkc:kam1_567

3. (S)-4-Amino-5-oxopentanoate 4,5-aminomutase (rxn38136_c), EC 5.4.3.8
   L-Glutamate1-semialdehyde <=> 5-Aminolevulinate  (cytosol)
   Genes: csto:CGC58_07330

4. 5-Aminolevulinate hydro-lyase(adding 5-aminolevulinate and (rxn28081_c), EC 4.2.1.24
   2 5-Aminolevulinate => 2 H2O + H+ + Porphobilinogen  (cytosol)
   Genes: csto:CGC58_08040

5. (4-[2-carboxyethyl]-3-[carboxymethyl]pyrrol-2-yl)methyltransferase (hydrolysing) (rxn30743_c), EC 2.5.1.61, 4.3.1.8
   4 Porphobilinogen + H2O => 4 NH3 + Hydroxymethylbilane  (cytosol)
   Genes: csto:CGC58_02525

6. Hydroxymethylbilane hydro-lyase(cyclizing) (rxn31104_c), EC 4.2.1.75
   Hydroxymethylbilane <=> UroporphyrinogenIII + H2O  (cytosol)
   Genes: csto:CGC58_03380 or csto:CGC58_03920

7. Uroporphyrinogen Iii Decarboxylase (rxn27432_c), EC 4.1.1.37
   4 H+ + UroporphyrinogenIII => 4 CO2 + CoproporphyrinogenIII  (cytosol)
   Genes: csto:CGC58_09485

8. Coproporphyrinogen-Iii:S-Adenosyl-L-Methionine Oxidoreductase(Decarboxylating) (rxn32318_c), EC 1.3.98.3, 1.3.99.22
   CoproporphyrinogenIII + 2 S-Adenosyl-L-methionine <=> 2 L-Methionine + 2 5'-Deoxyadenosine + 2 CO2 + ProtoporphyrinogenIX  (cytosol)
   Genes: csto:CGC58_09625 or csto:CGC58_12020

9. protoporphyrinogen IX:menaquinone oxidoreductase (rxn16331_c), EC 1.3.5.3
   ProtoporphyrinogenIX + 3 mql7 <=> 3 Menaquinol + Protoporphyrin  (cytosol)
   Genes: csto:CGC58_07750

10. Magnesium-protoporphyrin IX chelatase (rxn38539_c), EC 6.6.1.1
   Mg + Protoporphyrin + H2O + ATP <=> ADP + Phosphate + Mg-protoporphyrin IX + 3 H+  (cytosol)
   Genes: mka:MK0192 or paut:Pdca_14000 or tjr:TherJR_0222 or ssg:Selsp_1208

11. FCLT (rxn30378_c), EC 4.99.1.1
   Protoporphyrin + Fe2+ <=> Heme + 2 H+  (cytosol)
   Genes: csto:CGC58_07745

12. Hydrogenobyrinic-Acid-A,C-Diamide:Cobalt Cobalt-Ligase (Adp-Forming) (rxn10476_c), EC 6.6.1.2
   Co2+ + Hydrogenobyrinate diamide + H2O + ATP <=> Cob(II)yrinate diamide + ADP + Phosphate + 5 H+  (cytosol)
   Genes: csto:CGC58_04975

13. S-adenosyl-L-methionine:precorrin-4 C11 methyltransferase (rxn03514_c), EC 2.1.1.133
   Precorrin 4 + S-Adenosyl-L-methionine <=> Precorrin 5 + S-Adenosyl-homocysteine + H+  (cytosol)
   Genes: mif:Metin_1179

14. Precorrin-4 C11-Methyltransferase (rxn30072_c), EC 2.1.1.133
   Cobalt-precorrin 4 + S-Adenosyl-L-methionine <=> Cobalt-precorrin 5 + S-Adenosyl-homocysteine  (cytosol)
   Genes: mif:Metin_1179

15. S-Adenosyl-L-Methionine:Cobalt-Precorrin-5B (C1)-Methyltransferase (rxn07587_c), EC 2.1.1.195
   Cobalt-precorrin 5B + S-Adenosyl-L-methionine <=> Cobalt-precorrin 6 + S-Adenosyl-homocysteine + H+  (cytosol)
   Genes: pth:PTH_0951

16. Anaerobic Cobalt Chelatase (rxn37661_c), EC 4.99.1.3
   Sirohydrochlorin + Co2+ <=> Cobalt-precorrin 2 + 2 H+  (cytosol)
   Genes: kal:KALB_1452